Organism: Glycine max
Source: MapMan bin assignment (MapMan store resource 533)

Oxidoreductase acting on CH-OH group of donor (166):
glyma.15g133200, glyma.09g143100, LOC100789478, glyma.16g096300, LOC100796276, LOC100811558, LOC100527070, glyma.15g153700, LOC100806995, glyma.08g160500, LOC100807459, LOC100780806, LOC100787800, LOC100527615, LOC732592, LOC100803079, LOC100816392, LOC100782292, LOC100792657, LOC100817405, LOC100801058, LOC100803041, LOC100778568, glyma.14g005700, LOC100793649,
glyma.07g137200, LOC100811019, LOC100802323, LOC100820588, glyma.05g125100, glyma.08g280500, glyma.03g248700, LOC100810481, LOC100807079, LOC100788951, LOC100781731, IDH, glyma.09g027100, LOC100798509, LOC100802560, LOC100775353, LOC100809492, LOC100801160, glyma.13g006000, CHR2, LOC100799650, LOC100779078, glyma.09g201100, LOC100813706, LOC100795575,
LOC100788233, glyma.07g190000, LOC100779395, LOC100813175, glyma.07g143400, LOC100797739, CHR5, LOC100779689, LOC100801089, LOC100779962, LOC100782678, LOC100786103, LOC100779140, LOC102670317, CHR6, LOC100780114, LOC100816688, LOC100819151, glyma.12g159100, LOC102662170, LOC100787037, LOC121174670, LOC100808827, LOC100804943, LOC100789626,
glyma.09g028200, LOC100819646, LOC100790761, LOC100800947, CAD1, glyma.18g036100, LOC100816810, LOC100781004, LOC100801677, glyma.15g133100, LOC100809071, LOC100785449, LOC100802131, LOC100801791, glyma.04g181400, LOC100784676, LOC100812087, LOC100799534, glyma.08g276100, LOC100786800, LOC100784239, LOC100781684, LOC100801325, glyma.08g097100, glyma.04g113600,
glyma.07g136400, LOC100803880, LOC100782631, LOC100814467, LOC121173975, LOC100776438, LOC100810870, LOC106797124, LOC100813783, glyma.07g175200, LOC100804946, glyma.08g275700, glyma.09g262500, LOC100777594, LOC100796809, glyma.04g167700, LOC100798419, LOC100807617, AKR1, LOC100816901, LOC100776134, glyma.02g167300, glyma.19g098800, glyma.05g141300, LOC100812491,
LOC100306108, LOC100798486, glyma.07g015700, LOC100807798, glyma.05g114400, LOC100779987, LOC100803877, LOC100788228, LOC100794074, LOC732593, LOC100816064, LOC100788544, glyma.09g169700, LOC100786497, LOC100811411, glyma.15g132700, LOC100778451, LOC100799703, LOC100799990, LOC100784139, CHR4, LOC100775893, LOC100780461, LOC100795540, LOC100811138,
LOC100791265, glyma.06g246100, LOC100806165, LOC100775806, LOC102663482, LOC100800519, LOC100790340, glyma.05g122000, LOC100782093, LOC100797188, glyma.19g005100, LOC100786456, LOC100781137, LOC100807998, CHR3, LOC111064653

Oxidoreductase acting on diphenol or related substance as donor (74):
glyma.01g108400 glyma.02g076300 glyma.05g082700 glyma.05g082800 glyma.06g284300 glyma.07g146000 glyma.08g359200 glyma.08g359400 glyma.09g132400 glyma.10g197300 glyma.13g338100 glyma.15g109000 glyma.18g131900 glyma.18g193200 glyma.18g193300 glyma.19g054000 glyma.20g189800 glyma.20g192900 LOC100775228 LOC100775285 LOC100775325 LOC100775521 LOC100776222 LOC100779180 LOC100782355
LOC100782413 LOC100783077 LOC100785427 LOC100786719 LOC100788301 LOC100788318 LOC100788550 LOC100789406 LOC100791301 LOC100792148 LOC100793354 LOC100793934 LOC100796699 LOC100796956 LOC100797670 LOC100797749 LOC100798339 LOC100798427 LOC100798971 LOC100799343 LOC100799744 LOC100803876 LOC100806093 LOC100808617 LOC100808948
LOC100809971 LOC100810107 LOC100810503 LOC100810636 LOC100810923 LOC100811543 LOC100812197 LOC100812336 LOC100812416 LOC100812862 LOC100812879 LOC100814128 LOC100814392 LOC100814779 LOC100814926 LOC100815453 LOC100815570 LOC100815672 LOC100817468 LOC100818914 LOC100819758 LOC100820452 LOC121172710 LOC547704

Oxidoreductase acting on peroxide as acceptor (5):
glyma.01g164600, glyma.10g072600, glyma.11g080900, glyma.17g175300, LOC100792735

Oxidoreductase acting on single donor with incorporation of molecular oxygen (39):
- glyma.14g173500
- LOC100815477 (seed linoleate 9S-lipoxygenase)
- LOC100816880 (linoleate 9S-lipoxygenase)
- LOC547694 (seed linoleate 9S-lipoxygenase-3)
- glyma.07g006800
- LOC100802685 (seed linoleate 9S-lipoxygenase)
- LOC547835 (lipoxygenase)
- glyma.07g126100
- glyma.05g098600
- glyma.16g096200
- VLXC (lipoxygenase)
- glyma.07g006700
- LOX3 (lipoxygenase-3)
- LOC106798389 (linoleate 9S-lipoxygenase-4-like)
- LOX10 (lipoxygenase-10)
- LOX7 (lipoxygenase)
- LOC100810270 (linoleate 13S-lipoxygenase 3-1, chloroplastic)
- LOC100777166 (9-cis-epoxycarotenoid dioxygenase NCED1, chloroplastic)
- LOC100815550 (probable linoleate 9S-lipoxygenase 5)
- LOC100800451 (linoleate 9S-lipoxygenase 5)
- LOC100803358 (linoleate 9S-lipoxygenase)
- LOC100802887 (probable linoleate 9S-lipoxygenase 5)
- LOC100789019 (linoleate 9S-lipoxygenase 5)
- glyma.07g007100
- LOC100782558 (linoleate 9S-lipoxygenase 5)
- glyma.15g233300
- LOXB1 (lipoxygenase)
- LOC100802459 (linoleate 9S-lipoxygenase 1)
- LOX9 (lipoxygenase-9)
- glyma.08g189400
- VLXB (lipoxygenase L-5)
- glyma.15g074300
- glyma.13g347600
- LOC100797946 (linoleate 9S-lipoxygenase 5)
- LOX2 (lipoxygenase-2)
- glyma.04g105500
- LOC100793997 (linoleate 9S-lipoxygenase 6)
- LOC100785480 (lipoxygenase 3, chloroplastic)
- LOC102669992 (linoleate 9S-lipoxygenase 6)

Oxidoreductase acting on paired donor with incorporation or reduction of molecular oxygen (435):
C4H1, CYP71A10, CYP71A9, CYP71D10, CYP72A67, CYP72A69, CYP76O2, CYP78A10, CYP82A2, CYP82A3, CYP82C1, CYP83D1, CYP83E8, CYP93E1, CYP94D24, F6H1, F6H2, F6H3, GA20OX7, GA2OX1, GA2OX2, GA2OX4, glyma.01g105200, glyma.01g109000, glyma.01g190400,
glyma.01g217000, glyma.02g039200, glyma.02g125000, glyma.02g268500, glyma.02g298700, glyma.03g030100, glyma.03g030300, glyma.03g104200, glyma.03g106600, glyma.04g008600, glyma.04g030200, glyma.04g035300, glyma.04g035400, glyma.04g048200, glyma.04g189500, glyma.05g022000, glyma.05g042500, glyma.05g051900, glyma.05g052000, glyma.05g063300, glyma.05g094600, glyma.05g112800, glyma.05g137600, glyma.05g152600, glyma.06g008400,
glyma.06g030200, glyma.06g035600, glyma.06g072400, glyma.06g128200, glyma.06g202400, glyma.07g083400, glyma.07g089900, glyma.07g118100, glyma.07g135000, glyma.07g159800, glyma.07g194400, glyma.07g202400, glyma.07g209000, glyma.07g267000, glyma.08g015600, glyma.08g169200, glyma.08g169600, glyma.08g169700, glyma.08g208400, glyma.08g250400, glyma.08g250500, glyma.08g307000, glyma.08g351900, glyma.08g352000, glyma.09g049600,
glyma.09g076700, glyma.09g142300, glyma.09g142500, glyma.09g142700, glyma.09g142800, glyma.09g145000, glyma.09g145300, glyma.09g186000, glyma.09g186100, glyma.09g186200, glyma.09g186500, glyma.09g223200, glyma.09g267300, glyma.09g271000, glyma.10g114700, glyma.10g115200, glyma.10g115900, glyma.10g116200, glyma.10g275600, glyma.11g060000, glyma.11g062800, glyma.11g144100, glyma.11g186900, glyma.11g197800, glyma.12g029600,
glyma.12g160900, glyma.12g173900, glyma.13g261800, glyma.13g263900, glyma.13g366900, glyma.14g015000, glyma.15g156300, glyma.15g242600, glyma.15g243200, glyma.15g243400, glyma.15g245000, glyma.15g257400, glyma.16g011700, glyma.16g089100, glyma.16g168900, glyma.16g194700, glyma.16g195800, glyma.16g197500, glyma.17g077600, glyma.17g125200, glyma.17g162300, glyma.18g052200, glyma.18g080600, glyma.18g134000, glyma.18g184600,
glyma.18g201900, glyma.18g218400, glyma.19g003500, glyma.19g004300, glyma.19g014800, glyma.19g070500, glyma.20g004800, glyma.20g006900, glyma.20g007200, glyma.20g007300, glyma.20g011000, glyma.20g041700, glyma.20g046000, glyma.20g053900, glyma.20g067000, glyma.20g088400, glyma.20g152300, glyma.20g159600, glyma.20g172500, glyma.20g247100, glyma.u000100, glyma.u013600, glyma.u013700, IFS1, IFS2,
LOC100775195, LOC100775440, LOC100775581, LOC100775942, LOC100776216, LOC100776660, LOC100776770, LOC100777197, LOC100777264, LOC100777564, LOC100777623, LOC100777753, LOC100777769, LOC100777788, LOC100778017, LOC100778040, LOC100778056, LOC100778139, LOC100778255, LOC100778293, LOC100778572, LOC100778750, LOC100778953, LOC100778988, LOC100779065,
LOC100779080, LOC100779120, LOC100779366, LOC100779477, LOC100779590, LOC100779789, LOC100779851, LOC100779934, LOC100780243, LOC100780475, LOC100780543, LOC100780605, LOC100780625, LOC100780780, LOC100780951, LOC100781020, LOC100781072, LOC100781130, LOC100781617, LOC100781675, LOC100781709, LOC100781782, LOC100781909, LOC100781923, LOC100781946,
LOC100782181, LOC100782454, LOC100782715, LOC100782741, LOC100782766, LOC100782866, LOC100782970, LOC100782971, LOC100782998, LOC100783009, LOC100783085, LOC100783298, LOC100783602, LOC100784128, LOC100784444, LOC100784757, LOC100785175, LOC100785241, LOC100785254, LOC100785284, LOC100785423, LOC100785621, LOC100785686, LOC100785715, LOC100785815,
LOC100786017, LOC100786176, LOC100786255, LOC100786425, LOC100786574, LOC100786887, LOC100786964, LOC100787331, LOC100787378, LOC100787489, LOC100787507, LOC100787630, LOC100787727, LOC100787893, LOC100788826, LOC100788874, LOC100788914, LOC100789049, LOC100789278, LOC100789281, LOC100789430, LOC100789929, LOC100789941, LOC100790001, LOC100790065,
LOC100790198, LOC100790209, LOC100790231, LOC100790293, LOC100790408, LOC100790445, LOC100790480, LOC100790509, LOC100790675, LOC100790757, LOC100790902, LOC100790979, LOC100791088, LOC100791312, LOC100791502, LOC100791509, LOC100791737, LOC100791791, LOC100792017, LOC100792037, LOC100792065, LOC100792128, LOC100792172, LOC100792296, LOC100792360,
LOC100792382, LOC100792480, LOC100792753, LOC100793075, LOC100793145, LOC100793336, LOC100793950, LOC100794065, LOC100794503, LOC100794532, LOC100794607, LOC100794610, LOC100794707, LOC100795308, LOC100795528, LOC100795683, LOC100796085, LOC100796100, LOC100796116, LOC100797504, LOC100797528, LOC100798287, LOC100798291, LOC100798388, LOC100798911,
LOC100798918, LOC100799221, LOC100799432, LOC100799715, LOC100799906, LOC100800236, LOC100800554, LOC100800810, LOC100801007, LOC100801225, LOC100801312, LOC100801472, LOC100801855, LOC100801936, LOC100802165, LOC100802193, LOC100802304, LOC100802501, LOC100802619, LOC100802882, LOC100803017, LOC100803384, LOC100803409, LOC100803451, LOC100803766,
LOC100803922, LOC100804153, LOC100804301, LOC100804462, LOC100804509, LOC100805047, LOC100805244, LOC100805270, LOC100805576, LOC100805640, LOC100805772, LOC100806039, LOC100806252, LOC100806378, LOC100806672, LOC100806682, LOC100806800, LOC100806921, LOC100806940, LOC100807166, LOC100807298, LOC100807367, LOC100807699, LOC100807726, LOC100807982,
LOC100808323, LOC100808372, LOC100808610, LOC100808690, LOC100808851, LOC100808862, LOC100808901, LOC100808915, LOC100809329, LOC100809461, LOC100809483, LOC100809526, LOC100809563, LOC100809768, LOC100809902, LOC100809929, LOC100809985, LOC100810137, LOC100810187, LOC100810391, LOC100810518, LOC100810526, LOC100810666, LOC100810679, LOC100810764,
LOC100811042, LOC100811993, LOC100812089, LOC100812108, LOC100812320, LOC100813145, LOC100813159, LOC100813357, LOC100814157, LOC100814172, LOC100815292, LOC100815640, LOC100815823, LOC100815890, LOC100815921, LOC100816275, LOC100816377, LOC100816981, LOC100816983, LOC100817012, LOC100817152, LOC100817159, LOC100817439, LOC100817669, LOC100817944,
LOC100818000, LOC100818199, LOC100818482, LOC100818508, LOC100818520, LOC100818732, LOC100819183, LOC100819244, LOC100819247, LOC100819653, LOC100820310, LOC102659434, LOC102659833, LOC102660230, LOC102661081, LOC102663793, LOC102663998, LOC102665189, LOC102667868, LOC102667924, LOC102669426, LOC102670080, LOC106794123, LOC106794180, LOC106795437,
LOC106796618, LOC106796737, LOC106797192, LOC106797238, LOC106799309, LOC113000140, LOC113001148, SAN1A, SAN1B, W1

Oxidoreductase acting on CH or CH2 group (3):
- LOC100794313 (formate dehydrogenase 1, mitochondrial-like)
- LOC100796009 (formate dehydrogenase 1, mitochondrial)
- LOC100797606 (formate dehydrogenase, mitochondrial-like)

Oxidoreductase acting on iron-sulfur protein as donor (3):
glyma.01g165700, LOC100789291, LOC100807968

Oxidoreductase acting on aldehyde or oxo group of donor (11):
ALDH3J4, ALDH3J2, ALDH3J1, ALDH3H2, ALDH3J3, ALDH3F2, ALDH3H3, ALDH3I1, ALDH3F1, ALDH3H4, ALDH3H1

Oxidoreductase acting on CH-CH group of donor (53):
LOC100816003, LOC100793405, LOC100775275, glyma.08g235500, glyma.02g007200, glyma.03g098900, glyma.10g287900, LOC100790284, HEMG, LOC100817700, LOC100792881, LOC100820414, glyma.11g116900, LOC100810271, glyma.17g261900, LOC100811802, LOC100795239, LOC100813682, LOC100798454, glyma.20g101300, LOC100803381, glyma.06g017000, glyma.08g363900, IFR2, LOC100808819,
glyma.04g131200, LOC102666324, glyma.08g306400, LOC100780246, glyma.12g042700, LOC100818208, LOC100797662, LOC100811155, LOC100815246, LOC100794711, glyma.01g101300, LOC100794787, LOC100809668, glyma.20g027800, LOC100777115, glyma.01g009500, LOC100813308, LOC100791440, glyma.04g184800, IFR1, LOC100797559, LOC100796299, LOC100797930, LOC100793768, glyma.17g209900,
LOC100812337, LOC100813407, LOC100801581

Oxidoreductase acting on CH-NH2 group of donor (5):
LOC100795497, PAO1, LOC100778802, LOC100783091, LOC100798722

Oxidoreductase acting on NADH or NADPH (2):
- LOC100781191 (NADH-cytochrome b5 reductase-like protein-like)
- LOC100819222 (NADH-cytochrome b5 reductase-like protein-like)

Oxidoreductase acting on sulfur group of donor (1):
- glyma.20g019100

MapMan bin: Enzyme classification > EC_1 oxidoreductases
Identifier: 50.1
Parent bin: Enzyme classification
Child terms with annotated genes: Enzyme classification > EC_1 oxidoreductases > EC_1.1 oxidoreductase acting on CH-OH group of donor (166); Enzyme classification > EC_1 oxidoreductases > EC_1.10 oxidoreductase acting on diphenol or related substance as donor (74); Enzyme classification > EC_1 oxidoreductases > EC_1.11 oxidoreductase acting on peroxide as acceptor (5); Enzyme classification > EC_1 oxidoreductases > EC_1.13 oxidoreductase acting on single donor with incorporation of molecular oxygen (oxygenase) (39); Enzyme classification > EC_1 oxidoreductases > EC_1.14 oxidoreductase acting on paired donor with incorporation or reduction of molecular oxygen (435); Enzyme classification > EC_1 oxidoreductases > EC_1.17 oxidoreductase acting on CH or CH2 group (3); Enzyme classification > EC_1 oxidoreductases > EC_1.18 oxidoreductase acting on iron-sulfur protein as donor (3); Enzyme classification > EC_1 oxidoreductases > EC_1.2 oxidoreductase acting on aldehyde or oxo group of donor (11); Enzyme classification > EC_1 oxidoreductases > EC_1.3 oxidoreductase acting on CH-CH group of donor (53); Enzyme classification > EC_1 oxidoreductases > EC_1.4 oxidoreductase acting on CH-NH2 group of donor (5); Enzyme classification > EC_1 oxidoreductases > EC_1.6 oxidoreductase acting on NADH or NADPH (2); Enzyme classification > EC_1 oxidoreductases > EC_1.8 oxidoreductase acting on sulfur group of donor (1)
